Arginine and proline metabolism - Nocardioidaceae bacterium TYQ2
KEGG pathway nbt00330
Organism: Nocardioidaceae bacterium TYQ2 (Prokaryotes > Bacteria > Actinomycetota > unclassified Nocardioidaceae)
Derived from the reference map by orthology, which does not show that the pathway is active here.
Class: Metabolism > Amino acid metabolism

[Proline metabolism (module M00972, complete in this genome)]
1) L-Ornithine <=> L-Glutamate 5-semialdehyde. L-Ornithine + 2-Oxoglutarate <=> L-Glutamate 5-semialdehyde + L-Glutamate (R00667, EC 2.6.1.13). Catalysed by ornithine--oxo-acid transaminase: rocD (KLP28_04335).
2) L-Glutamate 5-semialdehyde <=> (S)-1-Pyrroline-5-carboxylate. L-Glutamate 5-semialdehyde <=> (S)-1-Pyrroline-5-carboxylate + H2O (R03314). Non-enzymatic.
3) (S)-1-Pyrroline-5-carboxylate <=> L-Proline. L-Proline + NAD+ <=> (S)-1-Pyrroline-5-carboxylate + NADH + H+ (R01248, EC 1.5.1.2). Catalysed by pyrroline-5-carboxylate reductase: proC (KLP28_05125). Alternatively: L-Proline + NADP+ <=> (S)-1-Pyrroline-5-carboxylate + NADPH + H+ (R01251, EC 1.5.1.2). Catalysed by pyrroline-5-carboxylate reductase: proC.
4) L-Proline => (S)-1-Pyrroline-5-carboxylate. L-Proline + Quinone <=> (S)-1-Pyrroline-5-carboxylate + Hydroquinone (R01253, EC 1.5.5.2). Catalysed by proline dehydrogenase: KLP28_05130.

[Proline biosynthesis, glutamate => proline (module M00015, complete in this genome)]
1) L-Glutamate => L-Glutamyl 5-phosphate. ATP + L-Glutamate <=> ADP + L-Glutamyl 5-phosphate (R00239, EC 2.7.2.11). Catalysed by glutamate 5-kinase: KLP28_03770.
2) L-Glutamyl 5-phosphate => L-Glutamate 5-semialdehyde. L-Glutamate 5-semialdehyde + Orthophosphate + NADP+ <=> L-Glutamyl 5-phosphate + NADPH + H+ (R03313, EC 1.2.1.41). Catalysed by glutamate-5-semialdehyde dehydrogenase: KLP28_03760.
3) L-Glutamate 5-semialdehyde <=> (S)-1-Pyrroline-5-carboxylate. L-Glutamate 5-semialdehyde <=> (S)-1-Pyrroline-5-carboxylate + H2O (R03314). Non-enzymatic.
4) (S)-1-Pyrroline-5-carboxylate <=> L-Proline. Reaction R01251 (proC), as in step 3 of module M00972.

[Further reactions]
  L-Arginine => Agmatine. L-Arginine <=> Agmatine + CO2 (R00566, EC 4.1.1.19). Catalysed by arginine decarboxylase: KLP28_13125.
  N-Acetylputrescine => N4-Acetylaminobutanal. N-Acetylputrescine + H2O + Oxygen <=> N4-Acetylaminobutanal + Ammonia + Hydrogen peroxide (R04025, EC 1.4.3.4). Catalysed by monoamine oxidase: KLP28_12290.
  L-Glutamate 5-semialdehyde => L-Glutamate. L-Glutamate 5-semialdehyde + NADP+ + H2O <=> L-Glutamate + NADPH + H+ (R13148, EC 1.2.1.88). Catalysed by 1-pyrroline-5-carboxylate dehydrogenase: pruA (KLP28_10655).
  4-Guanidinobutanamide => 4-Guanidinobutanoate. 4-Guanidinobutanamide + H2O <=> 4-Guanidinobutanoate + Ammonia (R03180, EC 3.5.1.4). Catalysed by amidase: KLP28_01415, KLP28_03045, KLP28_12885.
  L-Glutamate 5-semialdehyde => L-Glutamate. L-Glutamate 5-semialdehyde + NAD+ + H2O <=> L-Glutamate + NADH + H+ (R00245, EC 1.2.1.88). Catalysed by 1-pyrroline-5-carboxylate dehydrogenase: pruA.
  (S)-1-Pyrroline-5-carboxylate => L-Glutamate. (S)-1-Pyrroline-5-carboxylate + NAD+ + 2 H2O <=> L-Glutamate + NADH + H+ (R00707, EC 1.2.1.88). Catalysed by 1-pyrroline-5-carboxylate dehydrogenase: pruA.
  L-1-Pyrroline-3-hydroxy-5-carboxylate => Hydroxyproline. Hydroxyproline + NAD+ <=> L-1-Pyrroline-3-hydroxy-5-carboxylate + NADH + H+ (R03291, EC 1.5.1.2). Catalysed by pyrroline-5-carboxylate reductase: proC.
  L-1-Pyrroline-3-hydroxy-5-carboxylate => Hydroxyproline. Hydroxyproline + NADP+ <=> L-1-Pyrroline-3-hydroxy-5-carboxylate + NADPH + H+ (R03293, EC 1.5.1.2). Catalysed by pyrroline-5-carboxylate reductase: proC.
  L-4-Hydroxyglutamate semialdehyde => L-erythro-4-Hydroxyglutamate. L-erythro-4-Hydroxyglutamate + NADH + H+ <=> L-4-Hydroxyglutamate semialdehyde + NAD+ + H2O (R05051, EC 1.2.1.88). Catalysed by 1-pyrroline-5-carboxylate dehydrogenase: pruA.
  L-erythro-4-Hydroxyglutamate => (4R)-4-Hydroxy-2-oxoglutarate. L-erythro-4-Hydroxyglutamate + 2-Oxoglutarate <=> (4R)-4-Hydroxy-2-oxoglutarate + L-Glutamate (R05052, EC 2.6.1.1). Catalysed by aspartate aminotransferase: KLP28_05405.
  L-1-Pyrroline-3-hydroxy-5-carboxylate => L-erythro-4-Hydroxyglutamate. L-1-Pyrroline-3-hydroxy-5-carboxylate + NAD+ + 2 H2O <=> L-erythro-4-Hydroxyglutamate + NADH + H+ (R04444, EC 1.2.1.88). Catalysed by 1-pyrroline-5-carboxylate dehydrogenase: pruA.
  L-1-Pyrroline-3-hydroxy-5-carboxylate => L-erythro-4-Hydroxyglutamate. L-1-Pyrroline-3-hydroxy-5-carboxylate + NADP+ + 2 H2O <=> L-erythro-4-Hydroxyglutamate + NADPH + H+ (R04445, EC 1.2.1.88). Catalysed by 1-pyrroline-5-carboxylate dehydrogenase: pruA.

[Modules complete in this genome]
  Proline biosynthesis, glutamate => proline (M00015)
  Proline degradation, proline => glutamate (M00970)
  Proline metabolism (M00972)
